EMBL GEMs Thermobaculum terrenum ATCC BAA 798: Central Metabolism
Organism: Thermobaculum terrenum ATCC BAA 798
4 reactions and 7 genes.
The model file names no subsystems; reactions are grouped by the subsystem or pathway that their identifiers have in BiGG, VMH, KEGG or MetaCyc, so a group may be only a fragment of its pathway.

1. Glycerol-3-phosphate dehydrogenase (FAD), EC 1.1.99.5
   FAD + Glycerol 3-phosphate → Dihydroxyacetone phosphate + FADH2  (cytosol)
   Genes: WP_012874427.1

2. Gamma-hydroxybutyrate dehydrogenase (NADPH), EC 1.1.1.-, 1.1.1.
   H+ + NADPH + Succinic semialdehyde ⇌ Gamma-hydroxybutyrate + NADP+  (cytosol)
   Genes: WP_012875915.1

3. Isobutyryl-CoA mutase, EC 5.4.99.13
   Butanoyl-CoA ⇌ Isobutyryl-CoA  (cytosol)
   Genes: WP_012875562.1 and WP_012875613.1

4. Inositol 2-dehydrogenase, EC 1.1.1.18
   Myo-Inositol + NAD+ → H+ + NADH + 2-Inosose  (cytosol)
   Genes: WP_012875845.1 or WP_012875932.1 or WP_012876729.1

Genes: WP_012874427.1, WP_012875915.1, WP_012875562.1, WP_012875613.1, WP_012875845.1, WP_012875932.1, WP_012876729.1